UMP biosynthesis via salvage pathway in Haloferula luteola

Class: Pyrimidine metabolism. Proteins placed by automatic annotation (unreviewed entries).

Sub-pathway: UMP from uracil
Step 1 of 1: uracil phosphoribosyltransferase (EC 2.4.2.9). Genes: HNR46_000286 (A0A840UWG1)
  UMP + diphosphate = 5-phospho-alpha-D-ribose 1-diphosphate + uracil [RHEA:13017]

Not placed at a step:
Other members. Genes: HNR46_001109 (A0A840UYR2)
